Lactose degradation in Streptococcus sinensis

Class: Carbohydrate metabolism. Proteins placed by automatic annotation (unreviewed entries).

Sub-pathway: D-galactose 6-phosphate and beta-D-glucose from lactose 6-phosphate
Step 1 of 1: 6-phospho-beta-galactosidase (EC 3.2.1.85). Genes: lacG (SSIN_1243, A0A0A0DEE4)
  a 6-phospho-beta-D-galactoside + H2O = D-galactose 6-phosphate + an alcohol [RHEA:24568]
